Urea degradation in Nitrosomonas oligotropha

Class: Nitrogen metabolism. Proteins placed by automatic annotation (unreviewed entries).

Sub-pathway: CO(2) and NH(3) from urea (urease route)
Step 1 of 1: urease (EC 3.5.1.5). Genes: ureB (SAMN05216333_11574, A0A1H8RTV4), ureC (SAMN05216333_11575, A0A1H8RU04), ureA (SAMN05216333_11573, A0A1H8RUA2)
  urea + 2 H2O + H(+) = hydrogencarbonate + 2 NH4(+) [RHEA:20557]
